Protein glycosylation in Myotis myotis

Class: Protein modification. Proteins placed by automatic annotation (unreviewed entries).

Member: alpha-1,3-mannosyl-glycoprotein 2-beta-N-acetylglucosaminyltransferase (EC 2.4.1.101). Genes: mMyoMyo1_013044 (A0A7J7XJB9)
  N(4)-(alpha-D-Man-(1->3)-[alpha-D-Man-(1->3)-[alpha-D-Man-(1->6)]-alpha-D-Man-(1->6)]-beta-D-Man-(1->4)-beta-D-GlcNAc-(1->4)-beta-D-GlcNAc)-L-asparaginyl-[protein] (N-glucan mannose isomer 5A1,2) + UDP-N-acetyl-alpha-D-glucosamine = N(4)-{beta-D-GlcNAc-(1->2)-alpha-D-Man-(1->3)-[alpha-D-Man-(1->3)-[alpha-D-Man-(1->6)]-alpha-D-Man-(1->6)]-beta-D-Man-(1->4)-beta-D-GlcNAc-(1->4)-beta-D-GlcNAc}-L-asparaginyl-[protein] + UDP + H(+) [RHEA:11456]
Member: alpha-1,3-mannosyl-glycoprotein 2-beta-N-acetylglucosaminyltransferase (EC 2.4.1.101). Genes: mMyoMyo1_015537 (A0A7J8A0V3)
  N(4)-(alpha-D-Man-(1->3)-[alpha-D-Man-(1->3)-[alpha-D-Man-(1->6)]-alpha-D-Man-(1->6)]-beta-D-Man-(1->4)-beta-D-GlcNAc-(1->4)-beta-D-GlcNAc)-L-asparaginyl-[protein] (N-glucan mannose isomer 5A1,2) + UDP-N-acetyl-alpha-D-glucosamine = N(4)-{beta-D-GlcNAc-(1->2)-alpha-D-Man-(1->3)-[alpha-D-Man-(1->3)-[alpha-D-Man-(1->6)]-alpha-D-Man-(1->6)]-beta-D-Man-(1->4)-beta-D-GlcNAc-(1->4)-beta-D-GlcNAc}-L-asparaginyl-[protein] + UDP + H(+) [RHEA:11456]
  3-O-(alpha-D-mannosyl)-L-threonyl-[protein] + UDP-N-acetyl-alpha-D-glucosamine = 3-O-(N-acetyl-beta-D-glucosaminyl-(1->2)-alpha-D-mannosyl)-L-threonyl-[protein] + UDP + H(+) [RHEA:54128]
Member: D-ribitol-5-phosphate cytidylyltransferase (EC 2.7.7.40). Genes: mMyoMyo1_006971 (A0A7J7V3A9)
  D-ribitol 5-phosphate + CTP + H(+) = CDP-L-ribitol + diphosphate [RHEA:12456]
  D-ribose 5-phosphate + CTP + H(+) = CDP-D-ribose + diphosphate [RHEA:53872]
  D-ribulose 5-phosphate + CTP + H(+) = CDP-D-ribulose + diphosphate [RHEA:53612]
Member: alpha-1,6-mannosyl-glycoprotein 2-beta-N-acetylglucosaminyltransferase (EC 2.4.1.143). Genes: mMyoMyo1_013045 (A0A7J8ANW4)
  an N(4)-{beta-D-GlcNAc-(1->2)-alpha-D-Man-(1->3)-[alpha-D-Man-(1->6)]-beta-D-Man-(1->4)-beta-D-GlcNAc-(1->4)-beta-D-GlcNAc}-L-asparaginyl-[protein] + UDP-N-acetyl-alpha-D-glucosamine = N(4)-{beta-D-GlcNAc-(1->2)-alpha-D-Man-(1->3)-[beta-D-GlcNAc-(1->2)-alpha-D-Man-(1->6)]-beta-D-Man-(1->4)-beta-D-GlcNAc-(1->4)-beta-D-GlcNAc}-L-asparaginyl-[protein] + UDP + H(+) [RHEA:12941]
Member: glycoprotein 6-alpha-L-fucosyltransferase (EC 2.4.1.68). Genes: mMyoMyo1_005380 (A0A7J8AKI0)
  N(4)-{beta-D-GlcNAc-(1->2)-alpha-D-Man-(1->3)-[beta-D-GlcNAc-(1->2)-alpha-D-Man-(1->6)]-beta-D-Man-(1->4)-beta-D-GlcNAc-(1->4)-beta-D-GlcNAc}-L-asparaginyl-[protein] + GDP-beta-L-fucose = an N(4)-{beta-D-GlcNAc-(1->2)-alpha-D-Man-(1->3)-[beta-D-GlcNAc-(1->2)-alpha-D-Man-(1->6)]-beta-D-Man-(1->4)-beta-D-GlcNAc-(1->4)-[alpha-L-Fuc-(1->6)]-beta-D-GlcNAc}-L-asparaginyl-[protein] + GDP + H(+) [RHEA:12985]
Member: UDP-N-acetylglucosamine--dolichyl-phosphate N-acetylglucosaminephosphotransferase (EC 2.7.8.15). Genes: mMyoMyo1_004075 (A0A7J7VGX3)
  a di-trans,poly-cis-dolichyl phosphate + UDP-N-acetyl-alpha-D-glucosamine = an N-acetyl-alpha-D-glucosaminyl-diphospho-di-trans,poly-cis-dolichol + UMP [RHEA:13289]
Member: dolichyldiphosphatase (EC 3.6.1.43). Genes: mMyoMyo1_004070 (A0A7J7UND5)
  a di-trans,poly-cis-dolichyl diphosphate + H2O = a di-trans,poly-cis-dolichyl phosphate + phosphate + H(+) [RHEA:14385]
Member: xylosylprotein 4-beta-galactosyltransferase (EC 2.4.1.133). Genes: mMyoMyo1_001331 (A0A7J7XDU9)
  3-O-(beta-D-xylosyl)-L-seryl-[protein] + UDP-alpha-D-galactose = 3-O-(beta-D-galactosyl-(1->4)-beta-D-xylosyl)-L-seryl-[protein] + UDP + H(+) [RHEA:15297]
Member: N-acetylgalactosaminide beta-1,3-galactosyltransferase (EC 2.4.1.122). Genes: mMyoMyo1_001751 (A0A7J7V2A6)
  an N-acetyl-alpha-D-galactosaminyl derivative + UDP-alpha-D-galactose = a beta-D-galactosyl-(1->3)-N-acetyl-alpha-D-galactosaminyl derivative + UDP + H(+) [RHEA:15621]
  a 3-O-[N-acetyl-alpha-D-galactosaminyl]-L-seryl-[protein] + UDP-alpha-D-galactose = a 3-O-[beta-D-galactosyl-(1->3)-N-acetyl-alpha-D-galactosaminyl]-L-seryl-[protein] + UDP + H(+) [RHEA:56200]
  a 3-O-[N-acetyl-alpha-D-galactosaminyl]-L-threonyl-[protein] + UDP-alpha-D-galactose = a 3-O-[beta-D-galactosyl-(1->3)-N-acetyl-alpha-D-galactosaminyl]-L-threonyl-[protein] + UDP + H(+) [RHEA:56196]
Member: alpha-1,6-mannosyl-glycoprotein 6-beta-N-acetylglucosaminyltransferase (EC 2.4.1.155). Genes: mMyoMyo1_013053 (A0A7J7T6J8), mMyoMyo1_013054 (A0A7J7WIL8)
  N(4)-{beta-D-GlcNAc-(1->2)-[beta-D-GlcNAc-(1->4)]-alpha-D-Man-(1->3)-[beta-D-GlcNAc-(1->2)-alpha-D-Man-(1->6)]-beta-D-Man-(1->4)-beta-D-GlcNAc-(1->4)-beta-D-GlcNAc}-L-asparaginyl-[protein] + UDP-N-acetyl-alpha-D-glucosamine = N(4)-{beta-D-GlcNAc-(1->2)-[beta-D-GlcNAc-(1->4)]-alpha-D-Man-(1->3)-[beta-D-GlcNAc-(1->2)-[beta-D-GlcNAc-(1->6)]-alpha-D-Man-(1->6)]-beta-D-Man-(1->4)-beta-D-GlcNAc-(1->4)-beta-D-GlcNAc}-L-asparaginyl-[protein] + UDP + H(+) [RHEA:16921]
Member: dolichyl-phosphate-mannose--protein mannosyltransferase (EC 2.4.1.109). Genes: mMyoMyo1_015541 (A0A7J7UQK8)
  a di-trans,poly-cis-dolichyl beta-D-mannosyl phosphate + L-seryl-[protein] = 3-O-(alpha-D-mannosyl)-L-seryl-[protein] + a di-trans,poly-cis-dolichyl phosphate + H(+) [RHEA:17377]
  a di-trans,poly-cis-dolichyl beta-D-mannosyl phosphate + L-threonyl-[protein] = 3-O-(alpha-D-mannosyl)-L-threonyl-[protein] + a di-trans,poly-cis-dolichyl phosphate + H(+) [RHEA:53396]
Member: N-acetyllactosamine synthase (EC 2.4.1.90); beta-N-acetylglucosaminylglycopeptide beta-1,4-galactosyltransferase (EC 2.4.1.38). Genes: mMyoMyo1_001325 (A0A7J7UN16), mMyoMyo1_001326 (A0A7J7ZT23)
  N-acetyl-D-glucosamine + UDP-alpha-D-galactose = beta-D-galactosyl-(1->4)-N-acetyl-D-glucosamine + UDP + H(+) [RHEA:17745]
  an N-acetyl-beta-D-glucosaminyl derivative + UDP-alpha-D-galactose = a beta-D-galactosyl-(1->4)-N-acetyl-beta-D-glucosaminyl derivative + UDP + H(+) [RHEA:22932]
  a neolactoside IV(3)-beta-GlcNAc-nLc4Cer + UDP-alpha-D-galactose = a neolactoside nLc6Cer + UDP + H(+) [RHEA:62548]
  a beta-D-glucosylceramide + UDP-alpha-D-galactose = a beta-D-galactosyl-(1->4)-beta-D-glucosyl-(1<->1)-ceramide + UDP + H(+) [RHEA:62552]
Member: N-acetyllactosamine synthase (EC 2.4.1.90); beta-N-acetylglucosaminylglycopeptide beta-1,4-galactosyltransferase (EC 2.4.1.38). Genes: mMyoMyo1_001325 (A0A7J7UMT0), mMyoMyo1_001328 (A0A7J7ZT39)
  N-acetyl-D-glucosamine + UDP-alpha-D-galactose = beta-D-galactosyl-(1->4)-N-acetyl-D-glucosamine + UDP + H(+) [RHEA:17745]
  an N-acetyl-beta-D-glucosaminyl derivative + UDP-alpha-D-galactose = a beta-D-galactosyl-(1->4)-N-acetyl-beta-D-glucosaminyl derivative + UDP + H(+) [RHEA:22932]
  a beta-D-glucosylceramide + UDP-alpha-D-galactose = a beta-D-galactosyl-(1->4)-beta-D-glucosyl-(1<->1)-ceramide + UDP + H(+) [RHEA:62552]
  a neolactoside IV(3)-beta-GlcNAc-nLc4Cer + UDP-alpha-D-galactose = a neolactoside nLc6Cer + UDP + H(+) [RHEA:62548]
Member: N-acetyllactosamine synthase (EC 2.4.1.90); neolactotriaosylceramide beta-1,4-galactosyltransferase (EC 2.4.1.275); beta-N-acetylglucosaminylglycopeptide beta-1,4-galactosyltransferase (EC 2.4.1.38). Genes: mMyoMyo1_001327 (A0A7J7SP94)
  N-acetyl-D-glucosamine + UDP-alpha-D-galactose = beta-D-galactosyl-(1->4)-N-acetyl-D-glucosamine + UDP + H(+) [RHEA:17745]
  a beta-D-GlcNAc-(1->3)-beta-D-Gal-(1->4)-beta-D-Glc-(1<->1)-Cer(d18:1(4E)) + UDP-alpha-D-galactose = a neolactoside nLc4Cer(d18:1(4E)) + UDP + H(+) [RHEA:31499]
  an N-acetyl-beta-D-glucosaminyl derivative + UDP-alpha-D-galactose = a beta-D-galactosyl-(1->4)-N-acetyl-beta-D-glucosaminyl derivative + UDP + H(+) [RHEA:22932]
  a beta-D-glucosylceramide + UDP-alpha-D-galactose = a beta-D-galactosyl-(1->4)-beta-D-glucosyl-(1<->1)-ceramide + UDP + H(+) [RHEA:62552]
  a neolactoside IV(3)-beta-GlcNAc-nLc4Cer + UDP-alpha-D-galactose = a neolactoside nLc6Cer + UDP + H(+) [RHEA:62548]
Member: N-acetylglucosaminyl-proteoglycan 4-beta-glucuronosyltransferase (EC 2.4.1.225). Genes: mMyoMyo1_004710 (A0A7J7TID6)
  3-O-{alpha-D-GlcNAc-[(1->4)-beta-D-GlcA-(1->4)-alpha-D-GlcNAc](n)-(1->4)-beta-D-GlcA-(1->3)-beta-D-Gal-(1->3)-beta-D-Gal-(1->4)-beta-D-Xyl}-L-seryl-[protein] + UDP-alpha-D-glucuronate = 3-O-{[(1->4)-beta-D-GlcA-(1->4)-alpha-D-GlcNAc](n+1)-(1->4)-beta-D-GlcA-(1->3)-beta-D-Gal-(1->3)-beta-D-Gal-(1->4)-beta-D-Xyl}-L-seryl-[protein] + UDP + H(+) [RHEA:20908]
Member: dolichyl-phosphate beta-D-mannosyltransferase (EC 2.4.1.83). Genes: mMyoMyo1_004089 (A0A7J7VXC7)
  a di-trans,poly-cis-dolichyl phosphate + GDP-alpha-D-mannose = a di-trans,poly-cis-dolichyl beta-D-mannosyl phosphate + GDP [RHEA:21184]
Member: dolichyl-diphosphooligosaccharide--protein glycotransferase (EC 2.4.99.18). Genes: mMyoMyo1_018533 (A0A7J7S3D4), mMyoMyo1_018534 (A0A7J7UEA4)
  a di-trans,poly-cis-dolichyl diphosphooligosaccharide + L-asparaginyl-[protein] = N(4)-(oligosaccharide-(1->4)-N-acetyl-beta-D-glucosaminyl-(1->4)-N-acetyl-beta-D-glucosaminyl)-L-asparaginyl-[protein] + a di-trans,poly-cis-dolichyl diphosphate + H(+) [RHEA:22980]
Member: galactosylgalactosylxylosylprotein 3-beta-glucuronosyltransferase (EC 2.4.1.135). Genes: mMyoMyo1_001310 (A0A7J7RH55), mMyoMyo1_001308 (A0A7J7S0Q6), mMyoMyo1_001309 (A0A7J7WUH4)
  3-O-(beta-D-galactosyl-(1->3)-beta-D-galactosyl-(1->4)-beta-D-xylosyl)-L-seryl-[protein] + UDP-alpha-D-glucuronate = 3-O-(beta-D-GlcA-(1->3)-beta-D-Gal-(1->3)-beta-D-Gal-(1->4)-beta-D-Xyl)-L-seryl-[protein] + UDP + H(+) [RHEA:24168]
Member: GDP-Man:Man1GlcNAc2-PP-dolichol alpha-1,3-mannosyltransferase (EC 2.4.1.132); GDP-Man:Man2GlcNAc2-PP-dolichol alpha-1,6-mannosyltransferase (EC 2.4.1.257). Genes: mMyoMyo1_000590 (A0A7J7UMM0)
  a beta-D-Man-(1->4)-beta-D-GlcNAc-(1->4)-alpha-D-GlcNAc-diphospho-di-trans,poly-cis-dolichol + GDP-alpha-D-mannose = an alpha-D-Man-(1->3)-beta-D-Man-(1->4)-beta-D-GlcNAc-(1->4)-alpha-D-GlcNAc-diphospho-di-trans,poly-cis-dolichol + GDP + H(+) [RHEA:29515]
  an alpha-D-Man-(1->3)-beta-D-Man-(1->4)-beta-D-GlcNAc-(1->4)-alpha-D-GlcNAc-diphospho-di-trans,poly-cis-dolichol + GDP-alpha-D-mannose = an alpha-D-Man-(1->3)-[alpha-D-Man-(1->6)]-beta-D-Man-(1->4)-beta-D-GlcNAc-(1->4)-alpha-D-GlcNAc-diphospho-di-trans,poly-cis-dolichol + GDP + H(+) [RHEA:29519]
  an alpha-D-Man-(1->6)-beta-D-Man-(1->4)-beta-D-GlcNAc-(1->4)-alpha-D-GlcNAc-diphospho-di-trans,poly-cis-dolichol + GDP-alpha-D-mannose = an alpha-D-Man-(1->3)-[alpha-D-Man-(1->6)]-beta-D-Man-(1->4)-beta-D-GlcNAc-(1->4)-alpha-D-GlcNAc-diphospho-di-trans,poly-cis-dolichol + GDP + H(+) [RHEA:79027]
  a beta-D-Man-(1->4)-beta-D-GlcNAc-(1->4)-alpha-D-GlcNAc-diphospho-di-trans,poly-cis-dolichol + GDP-alpha-D-mannose = an alpha-D-Man-(1->6)-beta-D-Man-(1->4)-beta-D-GlcNAc-(1->4)-alpha-D-GlcNAc-diphospho-di-trans,poly-cis-dolichol + GDP + H(+) [RHEA:79023]
Member: GDP-Man:Man3GlcNAc2-PP-dolichol alpha-1,2-mannosyltransferase (EC 2.4.1.131). Genes: mMyoMyo1_000586 (A0A7J7YZM8)
  an alpha-D-Man-(1->3)-[alpha-D-Man-(1->6)]-beta-D-Man-(1->4)-beta-D-GlcNAc-(1->4)-alpha-D-GlcNAc-diphospho-di-trans,poly-cis-dolichol + 2 GDP-alpha-D-mannose = an alpha-D-Man-(1->2)-alpha-D-Man-(1->2)-alpha-D-Man-(1->3)-[alpha-D-Man-(1->6)]-beta-D-Man-(1->4)-beta-D-GlcNAc-(1->4)-alpha-D-GlcNAc-diphospho-di-trans,poly-cis-dolichol + 2 GDP + 2 H(+) [RHEA:29523]
Member: dolichyl-P-Man:Man5GlcNAc2-PP-dolichol alpha-1,3-mannosyltransferase (EC 2.4.1.258). Genes: mMyoMyo1_000591 (A0A7J7ZS60)
  an alpha-D-Man-(1->2)-alpha-D-Man-(1->2)-alpha-D-Man-(1->3)-[alpha-D-Man-(1->6)]-beta-D-Man-(1->4)-beta-D-GlcNAc-(1->4)-alpha-D-GlcNAc-diphospho-di-trans,poly-cis-dolichol + a di-trans,poly-cis-dolichyl beta-D-mannosyl phosphate = an alpha-D-Man-(1->2)-alpha-D-Man-(1->2)-alpha-D-Man-(1->3)-[alpha-D-Man-(1->3)-alpha-D-Man-(1->6)]-beta-D-Man-(1->4)-beta-D-GlcNAc-(1->4)-alpha-D-GlcNAc-diphospho-di-trans,poly-cis-dolichol + a di-trans,poly-cis-dolichyl phosphate + H(+) [RHEA:29527]
Member: dolichyl-P-Man:Man7GlcNAc2-PP-dolichol alpha-1,6-mannosyltransferase (EC 2.4.1.260). Genes: mMyoMyo1_000587 (A0A7J7QUL3)
  an alpha-D-Man-(1->2)-alpha-D-Man-(1->2)-alpha-D-Man-(1->3)-[alpha-D-Man-(1->2)-alpha-D-Man-(1->3)-alpha-D-Man-(1->6)]-beta-D-Man-(1->4)-beta-D-GlcNAc-(1->4)-alpha-D-GlcNAc-diphospho-di-trans,poly-cis-dolichol + a di-trans,poly-cis-dolichyl beta-D-mannosyl phosphate = an alpha-D-Man-(1->2)-alpha-D-Man-(1->2)-alpha-D-Man-(1->3)-[alpha-D-Man-(1->2)-alpha-D-Man-(1->3)-[alpha-D-Man-(1->6)]-alpha-D-Man-(1->6)]-beta-D-Man-(1->4)-beta-D-GlcNAc-(1->4)-alpha-D-GlcNAc-diphospho-di-trans,poly-cis-dolichol + a di-trans,poly-cis-dolichyl phosphate + H(+) [RHEA:29535]
Member: dolichyl-P-Glc:Man9GlcNAc2-PP-dolichol alpha-1,3-glucosyltransferase (EC 2.4.1.267). Genes: mMyoMyo1_000593 (A0A7J7ZS70)
  an alpha-D-Man-(1->2)-alpha-D-Man-(1->2)-alpha-D-Man-(1->3)-[alpha-D-Man-(1->2)-alpha-D-Man-(1->3)-[alpha-D-Man-(1->2)-alpha-D-Man-(1->6)]-alpha-D-Man-(1->6)]-beta-D-Man-(1->4)-beta-D-GlcNAc-(1->4)-alpha-D-GlcNAc-diphospho-di-trans,poly-cis-dolichol + a di-trans,poly-cis-dolichyl beta-D-glucosyl phosphate = an alpha-D-Glc-(1->3)-alpha-D-Man-(1->2)-alpha-D-Man-(1->2)-alpha-D-Man-(1->3)-[alpha-D-Man-(1->2)-alpha-D-Man-(1->3)-[alpha-D-Man-(1->2)-alpha-D-Man-(1->6)]-alpha-D-Man-(1->6)]-beta-D-Man-(1->4)-beta-D-GlcNAc-(1->4)-alpha-D-GlcNAc-diphospho-di-trans,poly-cis-dolichol + a di-trans,poly-cis-dolichyl phosphate + H(+) [RHEA:30635]
Member: glucosylceramide beta-1,4-galactosyltransferase (EC 2.4.1.274). Genes: mMyoMyo1_001330 (A0A7J7VWY7), mMyoMyo1_001329 (A0A7J7VX37)
  a beta-D-glucosyl-(1<->1')-N-acylsphing-4-enine + UDP-alpha-D-galactose = a beta-D-Gal-(1->4)-beta-D-Glc-(1<->1)-Cer(d18:1(4E)) + UDP + H(+) [RHEA:31495]
Member: protein O-mannose beta-1,4-N-acetylglucosaminyltransferase (EC 2.4.1.312). Genes: mMyoMyo1_015538 (A0A7J7UE16)
  3-O-(alpha-D-mannosyl)-L-threonyl-[protein] + UDP-N-acetyl-alpha-D-glucosamine = 3-O-(N-acetyl-beta-D-glucosaminyl-(1->4)-alpha-D-mannosyl)-L-threonyl-[protein] + UDP + H(+) [RHEA:37663]
Member. Genes: mMyoMyo1_001332 (A0A7J7VG13)
  3-O-[beta-D-Xyl-(1->4)-Rib-ol-P-Rib-ol-P-3-beta-D-GalNAc-(1->3)-beta-D-GlcNAc-(1->4)-(O-6-P-alpha-D-Man)]-Thr-[protein] + UDP-alpha-D-glucuronate = 3-O-[beta-D-GlcA-(1->3)-beta-D-Xyl-(1->4)-Rib-ol-P-Rib-ol-P-3-beta-D-GalNAc-(1->3)-beta-D-GlcNAc-(1->4)-(O-6-P-alpha-D-Man)]-Thr-[protein] + UDP + H(+) [RHEA:46860]
Member: type 1 galactoside alpha-(1,2)-fucosyltransferase (EC 2.4.1.69); type 2 galactoside alpha-(1,2)-fucosyltransferase (EC 2.4.1.344). Genes: mMyoMyo1_005377 (A0A7J7QXQ2)
  a ganglioside GM1 + GDP-beta-L-fucose = a ganglioside Fuc-GM1 + GDP + H(+) [RHEA:48292]
  a beta-D-Gal-(1->3)-beta-D-GlcNAc-(1->3)-beta-D-Gal-(1->4)-beta-D-Glc-(1<->1')-Cer(d18:1(4E)) + GDP-beta-L-fucose = alpha-L-fucosyl-(1->2)- beta-D-galactosyl-(1->3)-N-acetyl-beta-D-glucosaminyl-(1->3)-beta-D-galactosyl-(1->4)-beta-D-glucosyl-(1<->1')-N-acylsphing-4-enine + GDP + H(+) [RHEA:32175]
  a neolactoside nLc4Cer(d18:1(4E)) + GDP-beta-L-fucose = a neolactoside IV(2)-alpha-Fuc-nLc4Cer(d18:1(4E)) + GDP + H(+) [RHEA:48304]
  beta-D-galactosyl-(1->3)-N-acetyl-D-galactosamine + GDP-beta-L-fucose = alpha-L-fucosyl-(1->2)-beta-D-galactosyl-(1->3)-N-acetyl-D-galactosamine + GDP + H(+) [RHEA:62964]
  a beta-D-galactosyl-(1->4)-N-acetyl-beta-D-glucosaminyl derivative + GDP-beta-L-fucose = an alpha-L-Fuc-(1->2)-beta-D-Gal-(1->4)-beta-D-GlcNAc derivative + GDP + H(+) [RHEA:50668]
  a ganglioside GA1 + GDP-beta-L-fucose = a ganglioside Fuc-GA1 + GDP + H(+) [RHEA:48320]
  a beta-D-galactosyl-(1->3)-N-acetyl-beta-D-glucosaminyl derivative + GDP-beta-L-fucose = an alpha-L-Fuc-(1->2)-beta-D-Gal-(1->3)-beta-D-GlcNAc derivative + GDP + H(+) [RHEA:50664]
  a lactoside III(4)-a-Fuc-Lc4Cer + GDP-beta-L-fucose = a lactoside IV(2),III(4)-a-[Fuc]2-Lc4Cer + GDP + H(+) [RHEA:62616]
  a neolactoside nLc4Cer + GDP-beta-L-fucose = a neolactoside IV(2)-alpha-Fuc-nLc4Cer + GDP + H(+) [RHEA:48800]
  a ganglioside GM1 (d18:1(4E)) + GDP-beta-L-fucose = a ganglioside Fuc-GM1 (d18:1(4E)) + GDP + H(+) [RHEA:42040]
  Lc4Cer + GDP-beta-L-fucose = alpha-L-fucosyl-(1->2)-beta-D-galactosyl-(1->3)-N-acetyl-beta-D-glucosaminyl-(1->3)-beta-D-galactosyl-(1->4)-beta-D-glucosyl-(1<->1')-ceramide + GDP + H(+) [RHEA:48792]
  a globoside GalGb4Cer (d18:1(4E)) + GDP-beta-L-fucose = a globoside Globo-H (d18:1(4E)) + GDP + H(+) [RHEA:42044]
  a ganglioside GD1b + GDP-beta-L-fucose = a ganglioside Fuc-GD1b + GDP + H(+) [RHEA:48324]
Member: type 1 galactoside alpha-(1,2)-fucosyltransferase (EC 2.4.1.69); type 2 galactoside alpha-(1,2)-fucosyltransferase (EC 2.4.1.344). Genes: mMyoMyo1_005376 (A0A7J7QXI2)
  a ganglioside GM1 + GDP-beta-L-fucose = a ganglioside Fuc-GM1 + GDP + H(+) [RHEA:48292]
  a beta-D-Gal-(1->3)-beta-D-GlcNAc-(1->3)-beta-D-Gal-(1->4)-beta-D-Glc-(1<->1')-Cer(d18:1(4E)) + GDP-beta-L-fucose = alpha-L-fucosyl-(1->2)- beta-D-galactosyl-(1->3)-N-acetyl-beta-D-glucosaminyl-(1->3)-beta-D-galactosyl-(1->4)-beta-D-glucosyl-(1<->1')-N-acylsphing-4-enine + GDP + H(+) [RHEA:32175]
  a beta-D-galactosyl-(1->4)-N-acetyl-beta-D-glucosaminyl derivative + GDP-beta-L-fucose = an alpha-L-Fuc-(1->2)-beta-D-Gal-(1->4)-beta-D-GlcNAc derivative + GDP + H(+) [RHEA:50668]
  a neolactoside nLc4Cer(d18:1(4E)) + GDP-beta-L-fucose = a neolactoside IV(2)-alpha-Fuc-nLc4Cer(d18:1(4E)) + GDP + H(+) [RHEA:48304]
  beta-D-galactosyl-(1->3)-N-acetyl-D-galactosamine + GDP-beta-L-fucose = alpha-L-fucosyl-(1->2)-beta-D-galactosyl-(1->3)-N-acetyl-D-galactosamine + GDP + H(+) [RHEA:62964]
  a ganglioside GA1 + GDP-beta-L-fucose = a ganglioside Fuc-GA1 + GDP + H(+) [RHEA:48320]
Member: polypeptide N-acetylgalactosaminyltransferase (EC 2.4.1.41). Genes: mMyoMyo1_005479 (A0A7J7R4L6), mMyoMyo1_005463 (A0A7J7RLM3), mMyoMyo1_005472 (A0A7J7RUE7), mMyoMyo1_005466 (A0A7J7U4Z8), mMyoMyo1_005467 (A0A7J7UC22), mMyoMyo1_005464 (A0A7J7UP28), mMyoMyo1_005473 (A0A7J7WGN9), mMyoMyo1_005481 (A0A7J7XG29), mMyoMyo1_005462 (A0A7J7XGE2), mMyoMyo1_005469 (A0A7J7XZ49), mMyoMyo1_005476 (A0A7J7Z2T9), mMyoMyo1_005474 (A0A7J7Z471), mMyoMyo1_015472 (A0A7J7Z7N2), mMyoMyo1_005468 (A0A7J8AJY5)
  L-threonyl-[protein] + UDP-N-acetyl-alpha-D-galactosamine = a 3-O-[N-acetyl-alpha-D-galactosaminyl]-L-threonyl-[protein] + UDP + H(+) [RHEA:52424]
  L-seryl-[protein] + UDP-N-acetyl-alpha-D-galactosamine = a 3-O-[N-acetyl-alpha-D-galactosaminyl]-L-seryl-[protein] + UDP + H(+) [RHEA:23956]
Member: ditrans,polycis-polyprenyl diphosphate synthase [(2E,6E)-farnesyl diphosphate specific] (EC 2.5.1.87). Genes: mMyoMyo1_014269 (A0A7J7WWE5)
  n isopentenyl diphosphate + (2E,6E)-farnesyl diphosphate = a di-trans,poly-cis-polyprenyl diphosphate + n diphosphate [RHEA:53008]
Member: dolichyl-phosphate-mannose--protein mannosyltransferase (EC 2.4.1.109). Genes: mMyoMyo1_015542 (A0A7J8APK4)
  a di-trans,poly-cis-dolichyl beta-D-mannosyl phosphate + L-threonyl-[protein] = 3-O-(alpha-D-mannosyl)-L-threonyl-[protein] + a di-trans,poly-cis-dolichyl phosphate + H(+) [RHEA:53396]
  a di-trans,poly-cis-dolichyl beta-D-mannosyl phosphate + L-seryl-[protein] = 3-O-(alpha-D-mannosyl)-L-seryl-[protein] + a di-trans,poly-cis-dolichyl phosphate + H(+) [RHEA:17377]
Member. Genes: mMyoMyo1_015537 (A0A7J8A009)
  3-O-(alpha-D-mannosyl)-L-threonyl-[protein] + UDP-N-acetyl-alpha-D-glucosamine = 3-O-(N-acetyl-beta-D-glucosaminyl-(1->2)-alpha-D-mannosyl)-L-threonyl-[protein] + UDP + H(+) [RHEA:54128]
Member. Genes: mMyoMyo1_005379 (A0A7J7QYT9)
  an N-acetyl-alpha-neuraminyl-(2->3)-beta-D-galactosyl-(1->4)-N-acetyl-beta-D-glucosaminyl derivative + GDP-beta-L-fucose = an alpha-Neu5Ac-(2->3)-beta-D-Gal-(1->4)-[alpha-L-Fuc-(1->3)]-beta-D-GlcNAc derivative + GDP + H(+) [RHEA:56076]
Member: 4-galactosyl-N-acetylglucosaminide 3-alpha-L-fucosyltransferase (EC 2.4.1.152). Genes: mMyoMyo1_005381 (A0A7J7WVN8)
  an N-acetyl-alpha-neuraminyl-(2->3)-beta-D-galactosyl-(1->4)-N-acetyl-beta-D-glucosaminyl derivative + GDP-beta-L-fucose = an alpha-Neu5Ac-(2->3)-beta-D-Gal-(1->4)-[alpha-L-Fuc-(1->3)]-beta-D-GlcNAc derivative + GDP + H(+) [RHEA:56076]
  a beta-D-galactosyl-(1->4)-N-acetyl-beta-D-glucosaminyl derivative + GDP-beta-L-fucose = a beta-D-galactosyl-(1->4)-[alpha-L-fucosyl-(1->3)]-N-acetyl-beta-D-glucosaminyl derivative + GDP + H(+) [RHEA:14257]
  a neolactoside nLc4Cer + GDP-beta-L-fucose = a neolactoside III(3)-alpha-Fuc-nLc4Cer + GDP + H(+) [RHEA:48376]
  an alpha-Neu5Ac-(2->3)-beta-D-Gal-(1->4)-beta-D-GlcNAc-(1->3)-beta-D-Gal-(1->4)-beta-D-GlcNAc derivative + GDP-beta-L-fucose = an alpha-Neu5Ac-(2->3)-beta-D-Gal-(1->4)-beta-D-GlcNAc-(1->3)-beta-D-Gal-(1->4)-[alpha-L-Fuc-(1->3)]-beta-D-GlcNAc derivative + GDP + H(+) [RHEA:68044]
  alpha-D-galactosyl-(1->3)-beta-D-galactosyl-(1->4)-N-acetyl-beta-D-glucosaminyl-(1->3)-beta-D-galactosyl-(1->4)-beta-D-glucosyl-(1<->1')-ceramide + GDP-beta-L-fucose = a neolactoside IV(3)-alpha-Gal,III(3)-alpha-Fuc-nLc4Cer + GDP + H(+) [RHEA:48380]
  alpha-N-glycoloylneuraminosyl-(2->3)-beta-D-galactosyl-(1->4)-N-acetyl-beta-D-glucosaminyl-(1->3)-beta-D-galactosyl-(1->4)-N-acetyl-beta-D-glucosaminyl-(1->3)-beta-D-galactosyl-(1->4)-beta-D-glucosyl-(1<->1')-ceramide + GDP-beta-L-fucose = alpha-N-glycoloylneuraminosyl-(2->3)-beta-D-galactosyl-(1->4)-N-acetyl-beta-D-glucosaminyl-(1->3)-beta-D-galactosyl-(1->4)-[alpha-L-fucosyl-(1->3)]-N-acetyl-beta-D-glucosaminyl-(1->3)-beta-D-galactosyl-(1->4)-beta-D-glucosyl-(1<->1')-ceramide + GDP + H(+) [RHEA:48388]
  an alpha-L-Fuc-(1->2)-beta-D-Gal-(1->4)-beta-D-GlcNAc derivative + GDP-beta-L-fucose = an alpha-L-Fuc-(1->2)-beta-D-Gal-(1->4)-[alpha-L-Fuc-(1->3)]-beta-D-GlcNAc derivative + GDP + H(+) [RHEA:77191]
  beta-D-Gal-(1->4)-beta-D-GlcNAc-(1->3)-beta-D-Gal-(1->4)-D-Glc + GDP-beta-L-fucose = beta-D-Gal-(1->4)-[alpha-L-Fuc-(1->3)]-beta-D-GlcNAc-(1->3)-beta-D-Gal-(1->4)-D-Glc + GDP + H(+) [RHEA:77187]
Member: 4-galactosyl-N-acetylglucosaminide 3-alpha-L-fucosyltransferase (EC 2.4.1.152). Genes: mMyoMyo1_005378 (A0A7J7VH66)
  an N-acetyl-alpha-neuraminyl-(2->3)-beta-D-galactosyl-(1->4)-N-acetyl-beta-D-glucosaminyl derivative + GDP-beta-L-fucose = an alpha-Neu5Ac-(2->3)-beta-D-Gal-(1->4)-[alpha-L-Fuc-(1->3)]-beta-D-GlcNAc derivative + GDP + H(+) [RHEA:56076]
  a beta-D-galactosyl-(1->4)-N-acetyl-beta-D-glucosaminyl derivative + GDP-beta-L-fucose = a beta-D-galactosyl-(1->4)-[alpha-L-fucosyl-(1->3)]-N-acetyl-beta-D-glucosaminyl derivative + GDP + H(+) [RHEA:14257]
  an alpha-Neu5Ac-(2->3)-beta-D-Gal-(1->4)-beta-D-GlcNAc-(1->3)-beta-D-Gal-(1->4)-beta-D-GlcNAc derivative + GDP-beta-L-fucose = an alpha-Neu5Ac-(2->3)-beta-D-Gal-(1->4)-beta-D-GlcNAc-(1->3)-beta-D-Gal-(1->4)-[alpha-L-Fuc-(1->3)]-beta-D-GlcNAc derivative + GDP + H(+) [RHEA:68044]
  an alpha-Neu5Ac-(2->3)-beta-D-Gal-(1->4)-beta-D-GlcNAc6S derivative + GDP-beta-L-fucose = an alpha-Neu5Ac-(2->3)-beta-D-Gal-(1->4)-[alpha-L-Fuc-(1->3)]-beta-D-GlcNAc6S derivative + GDP + H(+) [RHEA:62004]
Member: EGF-domain serine glucosyltransferase (EC 2.4.1.376); EGF-domain serine xylosyltransferase (EC 2.4.2.63). Genes: mMyoMyo1_007228 (A0A7J7VHK8)
  L-seryl-[EGF-like domain protein] + UDP-alpha-D-glucose = 3-O-(beta-D-glucosyl)-L-seryl-[EGF-like domain protein] + UDP + H(+) [RHEA:58116]
  L-seryl-[EGF-like domain protein] + UDP-alpha-D-xylose = 3-O-(beta-D-xylosyl)-L-seryl-[EGF-like domain protein] + UDP + H(+) [RHEA:62016]
Member. Genes: mMyoMyo1_020165 (A0A7J7WKA4), mMyoMyo1_020166 (A0A7J7ZAM1)
  N(4)-(alpha-D-Man-(1->2)-alpha-D-Man-(1->2)-alpha-D-Man-(1->3)-[alpha-D-Man-(1->2)-alpha-D-Man-(1->3)-[alpha-D-Man-(1->2)-alpha-D-Man-(1->6)]-alpha-D-Man-(1->6)]-beta-D-Man-(1->4)-beta-D-GlcNAc-(1->4)-beta-D-GlcNAc)-L-asparaginyl-[protein] (N-glucan mannose isomer 9A1,2,3B1,2,3) + UDP-alpha-D-glucose = N(4)-(alpha-D-Glc-(1->3)-alpha-D-Man-(1->2)-alpha-D-Man-(1->2)-alpha-D-Man-(1->3)-[alpha-D-Man-(1->2)-alpha-D-Man-(1->3)-[alpha-D-Man-(1->2)-alpha-D-Man-(1->6)]-alpha-D-Man-(1->6)]-beta-D-Man-(1->4)-beta-D-GlcNAc-(1->4)-beta-D-GlcNAc)-L-asparaginyl-[protein] + UDP + H(+) [RHEA:61304]
Member: EGF-domain serine xylosyltransferase (EC 2.4.2.63); EGF-domain serine glucosyltransferase (EC 2.4.1.376). Genes: mMyoMyo1_007227 (A0A7J7Z442)
  L-seryl-[EGF-like domain protein] + UDP-alpha-D-xylose = 3-O-(beta-D-xylosyl)-L-seryl-[EGF-like domain protein] + UDP + H(+) [RHEA:62016]
  L-seryl-[EGF-like domain protein] + UDP-alpha-D-glucose = 3-O-(beta-D-glucosyl)-L-seryl-[EGF-like domain protein] + UDP + H(+) [RHEA:58116]
Member: peptide-O-fucosyltransferase (EC 2.4.1.221). Genes: mMyoMyo1_005375 (A0A7J7TT51), mMyoMyo1_005374 (A0A7J7Z2K3)
  L-seryl-[protein] + GDP-beta-L-fucose = 3-O-(alpha-L-fucosyl)-L-seryl-[protein] + GDP + H(+) [RHEA:63644]
  L-threonyl-[protein] + GDP-beta-L-fucose = 3-O-(alpha-L-fucosyl)-L-threonyl-[protein] + GDP + H(+) [RHEA:70491]
Member: peptide-O-fucosyltransferase (EC 2.4.1.221). Genes: mMyoMyo1_015478 (A0A7J7W046)
  L-threonyl-[protein] + GDP-beta-L-fucose = 3-O-(alpha-L-fucosyl)-L-threonyl-[protein] + GDP + H(+) [RHEA:70491]
  L-seryl-[protein] + GDP-beta-L-fucose = 3-O-(alpha-L-fucosyl)-L-seryl-[protein] + GDP + H(+) [RHEA:63644]
Member: polyprenal reductase (EC 1.3.1.94); 3-oxo-5alpha-steroid 4-dehydrogenase (NADP(+)) (EC 1.3.1.22). Genes: mMyoMyo1_018337 (A0A7J8AR77)
  a di-trans,poly-cis-dolichal + NADP(+) = a di-trans,poly-cis-polyprenal + NADPH + H(+) [RHEA:80727]
  17beta-hydroxy-5alpha-androstan-3-one + NADP(+) = testosterone + NADPH + H(+) [RHEA:50820]
  androst-4-ene-3,17-dione + NADPH + H(+) = 5alpha-androstan-3,17-dione + NADP(+) [RHEA:50816]
  a 3-oxo-5alpha-steroid + NADP(+) = a 3-oxo-Delta(4)-steroid + NADPH + H(+) [RHEA:54384]
Member: polyprenal reductase (EC 1.3.1.94); 3-oxo-5alpha-steroid 4-dehydrogenase (NADP(+)) (EC 1.3.1.22). Genes: mMyoMyo1_018337 (A0A7J8AS51)
  a di-trans,poly-cis-dolichal + NADP(+) = a di-trans,poly-cis-polyprenal + NADPH + H(+) [RHEA:80727]
  a 3-oxo-5alpha-steroid + NADP(+) = a 3-oxo-Delta(4)-steroid + NADPH + H(+) [RHEA:54384]
  androst-4-ene-3,17-dione + NADPH + H(+) = 5alpha-androstan-3,17-dione + NADP(+) [RHEA:50816]
  17beta-hydroxy-5alpha-androstan-3-one + NADP(+) = testosterone + NADPH + H(+) [RHEA:50820]
Member: polyprenal reductase (EC 1.3.1.94); 3-oxo-5alpha-steroid 4-dehydrogenase (NADP(+)) (EC 1.3.1.22). Genes: mMyoMyo1_018337 (A0A7J8ARM7)
  a di-trans,poly-cis-dolichal + NADP(+) = a di-trans,poly-cis-polyprenal + NADPH + H(+) [RHEA:80727]
  a 3-oxo-5alpha-steroid + NADP(+) = a 3-oxo-Delta(4)-steroid + NADPH + H(+) [RHEA:54384]
  17beta-hydroxy-5alpha-androstan-3-one + NADP(+) = testosterone + NADPH + H(+) [RHEA:50820]
Other members. Genes: mMyoMyo1_000587 (A0A7J7QUF4), mMyoMyo1_004091 (A0A7J7SQ26), mMyoMyo1_004090 (A0A7J7UNC5), mMyoMyo1_000594 (A0A7J7VFH6), mMyoMyo1_005470 (A0A7J7VH73), mMyoMyo1_005471 (A0A7J7VYE2), mMyoMyo1_016822 (A0A7J7W081), mMyoMyo1_016823 (A0A7J7W090), mMyoMyo1_005473 (A0A7J7WGR6), mMyoMyo1_005465 (A0A7J7WGT0), mMyoMyo1_005475 (A0A7J7WGX8), mMyoMyo1_005477 (A0A7J7XFW9), mMyoMyo1_012677 (A0A7J7YED5), mMyoMyo1_014330 (A0A7J7YEG0), mMyoMyo1_005478 (A0A7J7Z2R1), mMyoMyo1_019480 (A0A7J7Z9E8), mMyoMyo1_019479 (A0A7J7Z9R2), mMyoMyo1_020003 (A0A7J7Z9T4), mMyoMyo1_019477 (A0A7J7Z9Y7), mMyoMyo1_019478 (A0A7J7ZB63), mMyoMyo1_003728 (A0A7J7ZUB7), mMyoMyo1_015481 (A0A7J8A0K7), mMyoMyo1_003629 (A0A7J8AJQ2), mMyoMyo1_014631 (A0A7J8APH6)
